L-proline degradation into L-glutamate in Craterilacuibacter sinensis

Class: Amino-acid degradation. Proteins placed by automatic annotation (unreviewed entries).

Sub-pathway: L-glutamate from L-proline
Step 2 of 2: L-glutamate gamma-semialdehyde dehydrogenase (EC 1.2.1.88); proline dehydrogenase (EC 1.5.5.2). Genes: putA (GQF02_04110, A0A845BL83)
  L-glutamate 5-semialdehyde + NAD(+) + H2O = L-glutamate + NADH + 2 H(+) [RHEA:30235]
  L-proline + a quinone = (S)-1-pyrroline-5-carboxylate + a quinol + H(+) [RHEA:23784]
